Pathway: Toluene degradation - Desulfoscipio gibsoniae
KEGG pathway dgi00623
Organism: Desulfoscipio gibsoniae (Prokaryotes > Bacteria > Clostridia > Desulfoscipio)
Projected from a reference pathway through KEGG orthologs, so not all of it need apply to this organism.
Class: Metabolism > Xenobiotics biodegradation and metabolism

Toluene degradation, anaerobic, toluene => benzoyl-CoA (module M00418, partly present):
1. Toluene => Benzylsuccinate. Toluene + Fumarate <=> Benzylsuccinate (R05598, EC 4.1.99.11). Catalysed by benzylsuccinate synthase alpha subunit: Desgi_0659, Desgi_0660.
2. Benzylsuccinate => Benzylsuccinyl-CoA. Benzylsuccinate + Succinyl-CoA <=> Benzylsuccinyl-CoA + Succinate (R05588, EC 2.8.3.15). Catalysed by benzylsuccinate CoA-transferase BbsF subunit: Desgi_0646.
3. Benzylsuccinyl-CoA => E-Phenylitaconyl-CoA. Benzylsuccinyl-CoA + 2 Electron-transferring flavoprotein <=> E-Phenylitaconyl-CoA + 2 Reduced electron-transferring flavoprotein (R05584, EC 1.3.8.3). Catalysed by (R)-benzylsuccinyl-CoA dehydrogenase: Desgi_0647.
4. E-Phenylitaconyl-CoA => (2S)-[(R)-Hydroxy(phenyl)methyl]succinyl-CoA. E-Phenylitaconyl-CoA + H2O <=> (2S)-[(R)-Hydroxy(phenyl)methyl]succinyl-CoA (R05599, EC 4.2.1.180). Catalysed by (E)-benzylidenesuccinyl-CoA hydratase: Desgi_0648, Desgi_0671.
5. (2S)-[(R)-Hydroxy(phenyl)methyl]succinyl-CoA => (S)-2-Benzoylsuccinyl-CoA. Reaction R05575. No gene is listed for this step.
6. (S)-2-Benzoylsuccinyl-CoA => Benzoyl-CoA. (S)-2-Benzoylsuccinyl-CoA + CoA <=> Benzoyl-CoA + Succinyl-CoA (R05587, EC 2.3.1.310). Catalysed by benzoylsuccinyl-CoA thiolase BbsA subunit: Desgi_0641; benzoylsuccinyl-CoA thiolase BbsB subunit: Desgi_0642.

Further reactions:
- Benzyl alcohol => Benzaldehyde. Benzyl alcohol + NAD+ <=> Benzaldehyde + NADH + H+ (R01763, EC 1.1.1.90). Catalysed by aryl-alcohol dehydrogenase: Desgi_2924.
